# Glycerolipid metabolism - Vulcanisaeta souniana
KEGG pathway vso00561
Organism: Vulcanisaeta souniana (Prokaryotes > Archaea > Thermoproteota > Vulcanisaeta)
The steps and any description are KEGG's general ones. This genome's genes are matched to them by orthology.
Only part of this genome's gene assignments is listed here.
Class: Metabolism > Lipid metabolism

Reactions
UDP-glucose => UDP-6-sulfoquinovose. UDP-glucose + Sulfite <=> UDP-6-sulfoquinovose + H2O (R05775, EC 3.13.1.1). Catalysed by UDP-sulfoquinovose synthase: Vsou_11060.
Glycerol => sn-Glycerol 3-phosphate. ATP + Glycerol <=> ADP + sn-Glycerol 3-phosphate (R00847, EC 2.7.1.30). Catalysed by glycerol kinase: glpK2 (Vsou_06960).
D-Glyceraldehyde <=> D-Glycerate. D-Glyceraldehyde + NAD+ + H2O <=> D-Glycerate + NADH + H+ (R01752, EC 1.2.1.3). Catalysed by aldehyde dehydrogenase (NAD+): Vsou_08910.
D-Glycerate => 2-Phospho-D-glycerate. D-Glycerate + ATP <=> 2-Phospho-D-glycerate + ADP (R08572, EC 2.7.1.165). Catalysed by glycerate 2-kinase: Vsou_20470.
